Naphthalene degradation - Pannonibacter phragmitetus
KEGG pathway pphr00626
Organism: Pannonibacter phragmitetus (Prokaryotes > Bacteria > Alphaproteobacteria > Pannonibacter)
Derived from the reference map by orthology, which does not show that the pathway is active here.
Class: Metabolism > Xenobiotics biodegradation and metabolism

[Reactions]
1-Hydroxymethylnaphthalene => 1-Naphthaldehyde. 1-Hydroxymethylnaphthalene + NAD+ <=> 1-Naphthaldehyde + NADH + H+ (R06917, EC 1.1.1.1). Catalysed by S-(hydroxymethyl)glutathione dehydrogenase / alcohol dehydrogenase: APZ00_16485; alcohol dehydrogenase, propanol-preferring: APZ00_19560.
(2-Naphthyl)methanol => 2-Naphthaldehyde. (2-Naphthyl)methanol + NAD+ <=> 2-Naphthaldehyde + NADH + H+ (R06927, EC 1.1.1.1). Catalysed by S-(hydroxymethyl)glutathione dehydrogenase / alcohol dehydrogenase: APZ00_16485; alcohol dehydrogenase, propanol-preferring: APZ00_19560.
